Organism: Candida albicans SC5314. Proteins placed by automatic annotation (unreviewed entries).

Sub-pathway: S-adenosylmethioninamine from S-adenosyl-L-methionine
Step 1 of 1: adenosylmethionine decarboxylase (EC 4.1.1.50). Genes: SPE2 (CAALFM_C500700CA, A0A1D8PMZ8)
  S-adenosyl-L-methionine + H(+) = S-adenosyl 3-(methylsulfanyl)propylamine + CO2 [RHEA:15981]

Pathway: S-adenosylmethioninamine biosynthesis (amine and polyamine biosynthesis) in Candida albicans SC5314.
